PlantSEED subsystem: Pyridoxine (vitamin B6) biosynthesis

Organism: Capsella grandiflora. PlantSEED functional roles with their genes and reactions; genes were assigned by protein similarity to curated Arabidopsis enzymes.

Pyridoxal reductase (EC 1.1.1.65)
  genes: Cagra.2460s0008.1
  NADP + Pyridoxol <=> NADPH + H+ + Pyridoxal
Pyridoxal kinase (EC 2.7.1.35)
  genes: Cagra.1857s0003.1
  ATP + Pyridoxol <=> ADP + H+ + Pyridoxine phosphate
  ATP + PM <=> ADP + H+ + Pyridoxamine phosphate
  ATP + Pyridoxal <=> ADP + Pyridoxal phosphate + H+
Pyridoxamine 5'-phosphate oxidase (EC 1.4.3.5)
  genes: Cagra.2776s0021.1
  O2 + Pyridoxine phosphate => Pyridoxal phosphate + H2O2
  H2O + O2 + Pyridoxamine phosphate => NH3 + Pyridoxal phosphate + H2O2
Pyridoxine biosynthesis glutamine amidotransferase, glutaminase subunit (EC 2.4.2.-)
  genes: Cagra.2519s0026.1
  L-Glutamine + ribose-5-phosphate + Glyceraldehyde3-phosphate => 3 H2O + Phosphate + Pyridoxal phosphate + L-Glutamate + H+
Pyridoxine biosynthesis glutamine amidotransferase, synthase subunit (EC 2.4.2.-)
  genes: Cagra.4190s0011.1, Cagra.4082s0021.1
  L-Glutamine + ribose-5-phosphate + Glyceraldehyde3-phosphate => 3 H2O + Phosphate + Pyridoxal phosphate + L-Glutamate + H+

Class: Cofactors

MetaCyc pathways covered: pyridoxal 5'-phosphate salvage I; pyridoxal 5'-phosphate biosynthesis II